A KEGG organism pathway
Organism: Ficedula albicollis (collared flycatcher) (Eukaryotes > Animals > Birds > Passeriformes)
Derived from the reference map by orthology, which does not show that the pathway is active here.

Interactions and regulation (reference wiring, genes placed by orthology):
  CUBN binds AMN.
  Cyanocobalamin/Methylcobalamin/Cobamide coenzyme binds the complex of 101810049 [CBLIF]/101810236 [CBLIF]/107603331 [CBLIF] + CUBN.
  101810049 [CBLIF]/101810236 [CBLIF]/107603331 [CBLIF] binds Cyanocobalamin/Methylcobalamin/Cobamide coenzyme.
  101810049 [CBLIF]/101810236 [CBLIF]/107603331 [CBLIF] dissociates from Cyanocobalamin/Methylcobalamin/Cobamide coenzyme.
  Cyanocobalamin/Methylcobalamin/Cobamide coenzyme binds MMACHC.
  TCN2 binds Cyanocobalamin/Methylcobalamin/Cobamide coenzyme.
  Retinol binds RBP2.

Genes:
  101810049: uncharacterized LOC101810049 [K14615]
  101810236: transcobalamin-1-like [K14615]
  107603331: uncharacterized LOC107603331 [K14615]
  CUBN (101818432): cubilin [K14616]
  AMN (101808085): amnion associated transmembrane protein [K18259]
  LMBRD1 (101808334): LMBR1 domain containing 1 [K14617]
  ABCD4 (101820811): ATP binding cassette subfamily D member 4 [K05678; EC 7.6.2.8]
  MMACHC (101815080): methylmalonic aciduria (cobalamin deficiency) cblC type, with homocystinuria [K14618; EC 1.16.1.6, 2.5.1.151]
  ABCC1 (101808560): multidrug resistance-associated protein 1 [K05665; EC 7.6.2.3]
  TCN2 (101812387): transcobalamin 2 [K14619]
  SLC19A2 (101813872): solute carrier family 19 member 2 [K14610]
  101820945: thiamine transporter 2-like [K14610]
  SLC19A3 (101821869): thiamine transporter 2 [K14610]
  SLC52A3 (101816015): solute carrier family 52 member 3 [K14620]
  BTD (101821386): biotinidase [K01435; EC 3.5.1.12]
  SLC5A6 (101819330): solute carrier family 5 member 6 [K14386]
  SLC23A1 (101808751): solute carrier family 23 member 1 [K14611]
  101821303: solute carrier family 23 member 1-like [K14611]
  FOLH1 (101814982): putative N-acetylated-alpha-linked acidic dipeptidase [K14592; EC 3.4.17.21]
  SLC46A1 (101822270): solute carrier family 46 member 1 [K14613]
  SLC19A1 (101818308): solute carrier family 19 member 1 [K14609]
  SCARB1 (101816849): scavenger receptor class B member 1 [K13885]
  PNLIPRP1 (101818055): inactive pancreatic lipase-related protein 1 [K14073; EC 3.1.1.3]
  101808718: phospholipase B1, membrane-associated-like [K14621; EC 3.1.1.4, 3.1.1.5]
  PLB1 (101812751): phospholipase B1 [K14621; EC 3.1.1.4, 3.1.1.5]
  RBP2 (101806059): retinol binding protein 2 [K14622]
  LRAT (101813271): lecithin retinol acyltransferase (phosphatidylcholine--retinol O-acyltransferase) [K00678; EC 2.3.1.135]
  APOB (101814534): apolipoprotein B [K14462]
  APOA4 (101814826): apolipoprotein A4 [K08760]
  APOA1 (101814498): apolipoprotein A1 [K08757]

The pathway described above: Vitamin digestion and absorption - Ficedula albicollis (collared flycatcher)
KEGG pathway fab04977
Class: Organismal Systems > Digestive system
